Tbca
Organism: Mus musculus (translated from human by orthology)
Identifier: P48428
Protein name: Tubulin-specific chaperone A

Regulation collected from pathway and interaction resources:
1. Foxp3 (Forkhead box protein P3) regulates transcription of Tbca [HTRIdb; PMID 20554955]